Organism: Trema orientale. Proteins placed by automatic annotation (unreviewed entries).

Member: peptidylprolyl isomerase (EC 5.2.1.8). Genes: TorRG33x02_033420 (A0A2P5FSG6)
  [protein]-peptidylproline (omega=180) = [protein]-peptidylproline (omega=0) [RHEA:16237]
Other members. Genes: TorRG33x02_352110 (A0A2P5AEY4), TorRG33x02_352130 (A0A2P5AEY7), TorRG33x02_349250 (A0A2P5AJ12), TorRG33x02_348500 (A0A2P5AK69), TorRG33x02_346250 (A0A2P5AN22), TorRG33x02_345920 (A0A2P5ANF8), TorRG33x02_344660 (A0A2P5AQ66), TorRG33x02_343840 (A0A2P5AR59), TorRG33x02_342310 (A0A2P5ASQ8), TorRG33x02_342060 (A0A2P5ASZ1), TorRG33x02_342050 (A0A2P5AT07), TorRG33x02_341380 (A0A2P5AU41), TorRG33x02_334350 (A0A2P5B2R4), TorRG33x02_334370 (A0A2P5B2T8), TorRG33x02_333300 (A0A2P5B4F2), TorRG33x02_332510 (A0A2P5B596), TorRG33x02_331530 (A0A2P5B5V8), TorRG33x02_331580 (A0A2P5B606), TorRG33x02_330210 (A0A2P5B7H3), TorRG33x02_325630 (A0A2P5BCK0), TorRG33x02_323620 (A0A2P5BEY9), TorRG33x02_323490 (A0A2P5BF62), TorRG33x02_321430 (A0A2P5BGX5), TorRG33x02_308140 (A0A2P5BUT8), TorRG33x02_304690 (A0A2P5BY26), TorSINA3 (TorRG33x02_296860, A0A2P5C5P3), TorRG33x02_290950 (A0A2P5CBU5), TorRG33x02_291050 (A0A2P5CBV4), TorRG33x02_283730 (A0A2P5CIC9), TorRG33x02_283040 (A0A2P5CJ10), TorRG33x02_280320 (A0A2P5CLW6), TorRG33x02_274080 (A0A2P5CSP1), TorRG33x02_273760 (A0A2P5CT41), TorRG33x02_272420 (A0A2P5CV21), TorRG33x02_262930 (A0A2P5D3V8), TorRG33x02_243990 (A0A2P5DRT6), TorRG33x02_243220 (A0A2P5DS57), TorRG33x02_243450 (A0A2P5DS69), TorRG33x02_241980 (A0A2P5DU19), TorRG33x02_239040 (A0A2P5DXP5), TorRG33x02_239000 (A0A2P5DXQ8), TorRG33x02_238620 (A0A2P5DY91), TorRG33x02_238660 (A0A2P5DY96), TorRG33x02_238920 (A0A2P5DYB9), TorRG33x02_238890 (A0A2P5DYC2), TorRG33x02_238870 (A0A2P5DYD9), TorRG33x02_238910 (A0A2P5DYE5), TorRG33x02_238900 (A0A2P5DYG6), TorRG33x02_238000 (A0A2P5DYU7), TorRG33x02_230550 (A0A2P5E6J8), TorRG33x02_229620 (A0A2P5E6P6), TorSINA4 (TorRG33x02_230100, A0A2P5E709), TorRG33x02_224610 (A0A2P5E878), TorRG33x02_224240 (A0A2P5E8D9), TorRG33x02_223750 (A0A2P5E8J1), TorRG33x02_223250 (A0A2P5E8Q9), TorRG33x02_221940 (A0A2P5E8W9), TorRG33x02_222200 (A0A2P5E8X9), TorRG33x02_222350 (A0A2P5E8Z4), TorRG33x02_221620 (A0A2P5E920), TorRG33x02_219230 (A0A2P5E9R4), TorRG33x02_220110 (A0A2P5E9R6), TorRG33x02_217620 (A0A2P5EA47), TorRG33x02_215880 (A0A2P5EAT9), TorRG33x02_213920 (A0A2P5EB90), TorRG33x02_211680 (A0A2P5EBY8), TorRG33x02_209960 (A0A2P5EC87), TorRG33x02_207030 (A0A2P5EDC9), TorRG33x02_201970 (A0A2P5EED6), TorRG33x02_200580 (A0A2P5EF54), TorRG33x02_197800 (A0A2P5EFX9), TorRG33x02_196040 (A0A2P5EG64), TorRG33x02_194390 (A0A2P5EGQ5), TorRG33x02_194370 (A0A2P5EGR0), TorRG33x02_192800 (A0A2P5EH80), TorRG33x02_188840 (A0A2P5EII2), TorRG33x02_187440 (A0A2P5EIV9), TorRG33x02_185770 (A0A2P5EJ70), TorRG33x02_186110 (A0A2P5EJ87), TorRG33x02_186200 (A0A2P5EJ98), TorRG33x02_184450 (A0A2P5EJK4), TorRG33x02_183600 (A0A2P5EK09), TorRG33x02_183590 (A0A2P5EK65), TorRG33x02_180140 (A0A2P5EKS0), TorPUB1 (TorRG33x02_176110, A0A2P5ELW3), TorRG33x02_176200 (A0A2P5EM55), TorRG33x02_168250 (A0A2P5EP63), TorRG33x02_168370 (A0A2P5EPE9), TorRG33x02_167850 (A0A2P5EPJ6), TorRG33x02_168120 (A0A2P5EPM0), TorRG33x02_166750 (A0A2P5EPM4), TorRG33x02_166800 (A0A2P5EPR5), TorRG33x02_167000 (A0A2P5EPT3), TorRG33x02_167420 (A0A2P5EPU3), TorRG33x02_163570 (A0A2P5EQM9), TorRG33x02_154040 (A0A2P5ET09), TorRG33x02_155820 (A0A2P5ET26), TorRG33x02_154050 (A0A2P5ET32), TorRG33x02_154030 (A0A2P5ET51), TorRG33x02_151890 (A0A2P5ETT7), TorRG33x02_147650 (A0A2P5EV39), TorRG33x02_145350 (A0A2P5EVZ1), TorRG33x02_143400 (A0A2P5EW95), TorRG33x02_142540 (A0A2P5EWQ5), TorRG33x02_139750 (A0A2P5EXQ7), TorRG33x02_137450 (A0A2P5EY46), TorRG33x02_137710 (A0A2P5EY73), TorRG33x02_136160 (A0A2P5EYF0), TorRG33x02_133590 (A0A2P5EZJ3), TorRG33x02_126720 (A0A2P5F1G9), TorRG33x02_123800 (A0A2P5F1W9), TorRG33x02_121610 (A0A2P5F2V5), TorRG33x02_118810 (A0A2P5F3K6), TorRG33x02_117350 (A0A2P5F3Q6), TorRG33x02_117870 (A0A2P5F3U6), TorRG33x02_116210 (A0A2P5F405), TorRG33x02_114350 (A0A2P5F4W5), TorRG33x02_113200 (A0A2P5F5G6), TorRG33x02_108990 (A0A2P5F6A9), TorPUB3 (TorRG33x02_109400, A0A2P5F6H7), TorRG33x02_107170 (A0A2P5F6P6), TorSINA5 (TorRG33x02_105390, A0A2P5F702), TorRG33x02_104330 (A0A2P5F7F3), TorLIN (TorRG33x02_102890, A0A2P5F810), TorRG33x02_103290 (A0A2P5F847), TorRG33x02_100410 (A0A2P5F875), TorRG33x02_098950 (A0A2P5F9F1), TorRG33x02_093560 (A0A2P5FAM4), TorRG33x02_089960 (A0A2P5FBE3), TorRG33x02_085150 (A0A2P5FD63), TorPUB2 (TorRG33x02_083470, A0A2P5FDI4), TorRG33x02_079940 (A0A2P5FE75), TorRG33x02_079110 (A0A2P5FEW1), TorRG33x02_075380 (A0A2P5FFJ6), TorRG33x02_076110 (A0A2P5FFQ2), TorRG33x02_074950 (A0A2P5FG89), TorRG33x02_070680 (A0A2P5FGW4), TorSINA1 (TorRG33x02_070550, A0A2P5FHN4), TorRG33x02_069020 (A0A2P5FHZ8), TorRG33x02_069000 (A0A2P5FI34), TorRG33x02_064130 (A0A2P5FJ73), TorRG33x02_060180 (A0A2P5FK65), TorRG33x02_053690 (A0A2P5FLU9), TorSINA2 (TorRG33x02_054420, A0A2P5FM01), TorRG33x02_051700 (A0A2P5FMF5), TorRG33x02_052970 (A0A2P5FMR4), TorRG33x02_050950 (A0A2P5FN61), TorRG33x02_048720 (A0A2P5FNG6), TorRG33x02_048810 (A0A2P5FNG7), TorRG33x02_048770 (A0A2P5FNH0), TorRG33x02_044080 (A0A2P5FPH7), TorRG33x02_033110 (A0A2P5FSC8), TorRG33x02_033580 (A0A2P5FSF9), TorRG33x02_033790 (A0A2P5FSG2), TorRG33x02_033450 (A0A2P5FSH3), TorRG33x02_034070 (A0A2P5FSJ7), TorRG33x02_034460 (A0A2P5FSP2), TorRG33x02_035290 (A0A2P5FSW6), TorRG33x02_031280 (A0A2P5FT26), TorRG33x02_028760 (A0A2P5FTK8), TorRG33x02_026930 (A0A2P5FUB2), TorRG33x02_026920 (A0A2P5FUC6), TorRG33x02_024520 (A0A2P5FV81), TorRG33x02_026090 (A0A2P5FVL8), TorRG33x02_014970 (A0A2P5FXI3), TorRG33x02_014930 (A0A2P5FXK1), TorRG33x02_015880 (A0A2P5FXU4), TorRG33x02_016120 (A0A2P5FXV3), TorRG33x02_016260 (A0A2P5FXX9), TorRG33x02_010380 (A0A2P5FYY4), TorRG33x02_012330 (A0A2P5FZG1), TorRG33x02_012540 (A0A2P5FZH1), TorRG33x02_012530 (A0A2P5FZH9), TorRG33x02_007360 (A0A2P5G0H6), TorRG33x02_000180 (A0A2P5G0Y8), TorRG33x02_000850 (A0A2P5G184)

Pathway: protein ubiquitination (protein modification) in Trema orientale.
